Pantothenate/CoA biosynthesis in Allobranchiibius GilTou73

Genome GCF_021391335.1 (Actinomycetota); 9 of 13 orthologous groups present.

- PanB, Ketopantoate hydroxymethyltransferase (COG0413; EC 2.1.2.11): LVQ62_RS14035 (WP_233762491.1, 291 aa)
- PanE, Ketopantoate reductase (COG1893; EC 1.1.1.169): LVQ62_RS15415 (WP_233762913.1, 328 aa)
- PanD, Aspartate 1-decarboxylase (COG0853; EC 4.1.1.11): LVQ62_RS07690 (WP_233767134.1, 135 aa)
- GadA, Aspartate 1-decarboxylase (COG0076; EC 4.1.1.11): LVQ62_RS00580 (WP_233763623.1, 447 aa), LVQ62_RS12300 (WP_233761943.1, 467 aa)
- PanC, Pantothenate synthetase (pantoate--beta-alanine ligase, AMP-forming) (COG0414; EC 6.3.2.1): LVQ62_RS01060 (WP_233763888.1, 292 aa)
- CoaA, Pantothenate kinase (COG1072; EC 2.7.1.33): LVQ62_RS04800 (WP_233765770.1, 212 aa), LVQ62_RS17255 (WP_233763398.1, 316 aa)
- CoaBC, Phosphopantothenoylcysteine synthetase (COG0452; EC 4.1.1.36;EC 6.3.2.5): LVQ62_RS13535 (WP_179480378.1, 409 aa)
- CoaD, Phosphopantetheine adenylyltransferase (COG0669; EC 2.7.7.3): LVQ62_RS15745 (WP_233763025.1, 166 aa)
- CoaE, Dephospho-CoA kinase (COG0237; EC 2.7.1.24): LVQ62_RS11875 (WP_233761841.1, 400 aa)
Not found in this genome: aPPS (COG1701), PanK (COG5146), PoK (COG1829), CAB4 (COG1019)
